Glutamine biosynthesis in Mogibacterium diversum CCUG 47132

Genome GCF_002998925.1 (Clostridia); 3 of 6 orthologous groups present.

- GdhA, Glutamate dehydrogenase (COG0334; EC 1.4.1.2;EC 1.4.1.4): C5Q96_RS00465 (WP_106056166.1, 448 aa)
- GlnA, Glutamine synthetase (COG0174; EC 6.3.1.2): C5Q96_RS08130 (WP_106057879.1, 639 aa)
- GltD, NADPH-dependent glutamate synthase small chain (COG0493; EC 1.4.1.13): C5Q96_RS01190 (WP_106056445.1, 930 aa), C5Q96_RS03660 (WP_106057060.1, 467 aa)
Not found in this genome: GltB1 (COG0067), GltB2 (COG0069), GltB3 (COG0070)
